# Purine metabolism - Neisseria weixii
KEGG pathway nwx00230
Organism: Neisseria weixii (Prokaryotes > Bacteria > Betaproteobacteria > Neisseria)
The steps and any description are KEGG's general ones. This genome's genes are matched to them by orthology.
Class: Metabolism > Nucleotide metabolism

Guanine ribonucleotide biosynthesis, IMP => GDP,GTP (module M00050, complete in this genome):
1. IMP => Xanthosine 5'-phosphate. IMP + NAD+ + H2O <=> Xanthosine 5'-phosphate + NADH + H+ (R01130, EC 1.1.1.205). Catalysed by IMP dehydrogenase: CGZ65_06855.
2. Xanthosine 5'-phosphate => GMP. ATP + Xanthosine 5'-phosphate + Ammonia <=> AMP + Diphosphate + GMP (R01230, EC 6.3.5.2). Catalysed by GMP synthase (glutamine-hydrolysing): CGZ65_08180. Alternatively: ATP + Xanthosine 5'-phosphate + L-Glutamine + H2O <=> AMP + Diphosphate + GMP + L-Glutamate (R01231, EC 6.3.5.2). Catalysed by GMP synthase (glutamine-hydrolysing): CGZ65_08180.
3. GMP <=> GDP. ATP + GMP <=> ADP + GDP (R00332, EC 2.7.4.8). Catalysed by guanylate kinase: CGZ65_02925.
4. GDP <=> GTP. ATP + GDP <=> ADP + GTP (R00330, EC 2.7.4.6). Catalysed by nucleoside-diphosphate kinase: CGZ65_04890.

Deoxyribonucleotide biosynthesis, ADP/GDP/CDP/UDP => dATP/dGTP/dCTP/dUTP (module M00053, complete in this genome):
1. ADP => dADP. dADP + Thioredoxin disulfide + H2O <=> Thioredoxin + ADP (R02017, EC 1.17.4.1). Catalysed by ribonucleoside-diphosphate reductase alpha chain: CGZ65_07655; ribonucleoside-diphosphate reductase beta chain: CGZ65_07650.
2. dADP <=> dATP. ATP + dADP <=> ADP + dATP (R01137, EC 2.7.4.6). Catalysed by nucleoside-diphosphate kinase: CGZ65_04890.
3. New starting compound: GDP => dGDP. dGDP + Thioredoxin disulfide + H2O <=> GDP + Thioredoxin (R02019, EC 1.17.4.1). Catalysed by ribonucleoside-diphosphate reductase alpha chain: CGZ65_07655; ribonucleoside-diphosphate reductase beta chain: CGZ65_07650.
4. dGDP <=> dGTP. ATP + dGDP <=> ADP + dGTP (R01857, EC 2.7.4.6). Catalysed by nucleoside-diphosphate kinase: CGZ65_04890.
5. New starting compound: CDP => dCDP. dCDP + Thioredoxin disulfide + H2O <=> Thioredoxin + CDP (R02024, EC 1.17.4.1). Catalysed by ribonucleoside-diphosphate reductase alpha chain: CGZ65_07655; ribonucleoside-diphosphate reductase beta chain: CGZ65_07650.
6. dCDP => dCTP. ATP + dCDP <=> ADP + dCTP (R02326, EC 2.7.4.6). Catalysed by nucleoside-diphosphate kinase: CGZ65_04890.
7. New starting compound: UDP => dUDP. dUDP + Thioredoxin disulfide + H2O <=> Thioredoxin + UDP (R02018, EC 1.17.4.1). Catalysed by ribonucleoside-diphosphate reductase alpha chain: CGZ65_07655; ribonucleoside-diphosphate reductase beta chain: CGZ65_07650.
8. dUDP => dUTP. ATP + dUDP <=> ADP + dUTP (R02331, EC 2.7.4.6). Catalysed by nucleoside-diphosphate kinase: CGZ65_04890.

De novo purine biosynthesis, PRPP + glutamine => IMP (module M00048, partly present):
1. 5-Phospho-alpha-D-ribose 1-diphosphate + L-Glutamine => 5-Phosphoribosylamine. 5-Phosphoribosylamine + Diphosphate + L-Glutamate <=> L-Glutamine + 5-Phospho-alpha-D-ribose 1-diphosphate + H2O (R01072, EC 2.4.2.14). Catalysed by amidophosphoribosyltransferase: CGZ65_03100.
2. 5-Phosphoribosylamine => 5'-Phosphoribosylglycinamide. Reaction R04144. No gene is listed for this step.
3. 5'-Phosphoribosylglycinamide => 5'-Phosphoribosyl-N-formylglycinamide. 10-Formyltetrahydrofolate + 5'-Phosphoribosylglycinamide <=> Tetrahydrofolate + 5'-Phosphoribosyl-N-formylglycinamide (R04325, EC 2.1.2.2). Catalysed by phosphoribosylglycinamide formyltransferase 1: CGZ65_09545.
4. 5'-Phosphoribosyl-N-formylglycinamide => 2-(Formamido)-N1-(5'-phosphoribosyl)acetamidine. Reaction R04463. No gene is listed for this step.
5. 2-(Formamido)-N1-(5'-phosphoribosyl)acetamidine => Aminoimidazole ribotide. ATP + 2-(Formamido)-N1-(5'-phosphoribosyl)acetamidine <=> ADP + Orthophosphate + Aminoimidazole ribotide (R04208, EC 6.3.3.1). Catalysed by phosphoribosylformylglycinamidine cyclo-ligase: CGZ65_07020.
6. Aminoimidazole ribotide => 5-Carboxyamino-1-(5-phospho-D-ribosyl)imidazole. ATP + Aminoimidazole ribotide + HCO3- <=> ADP + Orthophosphate + 5-Carboxyamino-1-(5-phospho-D-ribosyl)imidazole (R07404, EC 6.3.4.18). Catalysed by 5-(carboxyamino)imidazole ribonucleotide synthase: CGZ65_06560.
7. 5-Carboxyamino-1-(5-phospho-D-ribosyl)imidazole <=> 1-(5-Phospho-D-ribosyl)-5-amino-4-imidazolecarboxylate. Reaction R07405. No gene is listed for this step.
8. 1-(5-Phospho-D-ribosyl)-5-amino-4-imidazolecarboxylate <=> 1-(5'-Phosphoribosyl)-5-amino-4-(N-succinocarboxamide)-imidazole. ATP + 1-(5-Phospho-D-ribosyl)-5-amino-4-imidazolecarboxylate + L-Aspartate <=> ADP + Orthophosphate + 1-(5'-Phosphoribosyl)-5-amino-4-(N-succinocarboxamide)-imidazole (R04591, EC 6.3.2.6). Catalysed by phosphoribosylaminoimidazole-succinocarboxamide synthase: CGZ65_07870.
9. 1-(5'-Phosphoribosyl)-5-amino-4-(N-succinocarboxamide)-imidazole <=> 1-(5'-Phosphoribosyl)-5-amino-4-imidazolecarboxamide. Reaction R04559. No gene is listed for this step.
10. 1-(5'-Phosphoribosyl)-5-amino-4-imidazolecarboxamide => 1-(5'-Phosphoribosyl)-5-formamido-4-imidazolecarboxamide. 10-Formyltetrahydrofolate + 1-(5'-Phosphoribosyl)-5-amino-4-imidazolecarboxamide <=> Tetrahydrofolate + 1-(5'-Phosphoribosyl)-5-formamido-4-imidazolecarboxamide (R04560, EC 2.1.2.3). Catalysed by phosphoribosylaminoimidazolecarboxamide formyltransferase / IMP cyclohydrolase: purH (CGZ65_11315).
11. 1-(5'-Phosphoribosyl)-5-formamido-4-imidazolecarboxamide <=> IMP. IMP + H2O <=> 1-(5'-Phosphoribosyl)-5-formamido-4-imidazolecarboxamide (R01127, EC 3.5.4.10). Catalysed by phosphoribosylaminoimidazolecarboxamide formyltransferase / IMP cyclohydrolase: purH.

Adenine ribonucleotide biosynthesis, IMP => ADP,ATP (module M00049, partly present):
1. IMP => N6-(1,2-Dicarboxyethyl)-AMP. GTP + IMP + L-Aspartate <=> GDP + Orthophosphate + N6-(1,2-Dicarboxyethyl)-AMP (R01135, EC 6.3.4.4). Catalysed by adenylosuccinate synthase: CGZ65_04375.
2. N6-(1,2-Dicarboxyethyl)-AMP => AMP. Reaction R01083. No gene is listed for this step.
3. AMP <=> ADP. ATP + AMP <=> 2 ADP (R00127, EC 2.7.4.3). Catalysed by adenylate kinase: CGZ65_03320.
4. ADP <=> ATP. ATP + NDP <=> ADP + Nucleoside triphosphate (R00331, EC 2.7.4.6). Catalysed by nucleoside-diphosphate kinase: CGZ65_04890.

Further reactions:
IMP => Inosine. IMP + H2O <=> Inosine + Orthophosphate (R01126, EC 3.1.3.5). Catalysed by 5'/3'-nucleotidase: CGZ65_07710.
AMP => Adenosine. AMP + H2O <=> Adenosine + Orthophosphate (R00183, EC 3.1.3.5). Catalysed by 5'/3'-nucleotidase: CGZ65_07710.
GMP => Guanosine. GMP + H2O <=> Guanosine + Orthophosphate (R01227, EC 3.1.3.5). Catalysed by 5'/3'-nucleotidase: CGZ65_07710.
D-Ribose 5-phosphate => 5-Phospho-alpha-D-ribose 1-diphosphate. ATP + D-Ribose 5-phosphate <=> AMP + 5-Phospho-alpha-D-ribose 1-diphosphate (R01049, EC 2.7.6.1). Catalysed by ribose-phosphate pyrophosphokinase: CGZ65_04520.
1-(5'-Phosphoribosyl)-5-amino-4-imidazolecarboxamide <=> 5-Amino-4-imidazolecarboxyamide. 1-(5'-Phosphoribosyl)-5-amino-4-imidazolecarboxamide + Diphosphate <=> 5-Amino-4-imidazolecarboxyamide + 5-Phospho-alpha-D-ribose 1-diphosphate (R04378, EC 2.4.2.7). Catalysed by adenine phosphoribosyltransferase: CGZ65_02930.
Adenine => Hypoxanthine. Adenine + H2O <=> Hypoxanthine + Ammonia (R01244, EC 3.5.4.2). Catalysed by adenine deaminase: CGZ65_06330.
Hypoxanthine => IMP. IMP + Diphosphate <=> Hypoxanthine + 5-Phospho-alpha-D-ribose 1-diphosphate (R01132, EC 2.4.2.8). Catalysed by hypoxanthine phosphoribosyltransferase: CGZ65_01925.
dAMP <=> dADP. ATP + dAMP <=> ADP + dADP (R01547, EC 2.7.4.3). Catalysed by adenylate kinase: CGZ65_03320.
dAMP <=> Deoxyadenosine. dAMP + H2O <=> Deoxyadenosine + Orthophosphate (R02088, EC 3.1.3.5). Catalysed by 5'/3'-nucleotidase: CGZ65_07710.
AMP <=> Adenine. AMP + Diphosphate <=> Adenine + 5-Phospho-alpha-D-ribose 1-diphosphate (R00190, EC 2.4.2.7). Catalysed by adenine phosphoribosyltransferase: CGZ65_02930.
Xanthine => Xanthosine 5'-phosphate. Xanthosine 5'-phosphate + Diphosphate <=> Xanthine + 5-Phospho-alpha-D-ribose 1-diphosphate (R02142, EC 2.4.2.8). Catalysed by hypoxanthine phosphoribosyltransferase: CGZ65_01925.
Xanthosine 5'-phosphate => Xanthosine. Xanthosine 5'-phosphate + H2O <=> Xanthosine + Orthophosphate (R02719, EC 3.1.3.5). Catalysed by 5'/3'-nucleotidase: CGZ65_07710.
Urea => HCO3- + Ammonia. Urea + 2 H2O <=> HCO3- + 2 Ammonia (R13420, EC 3.5.1.5). Catalysed by urease subunit gamma: ureA (CGZ65_08430).
P1,P4-Bis(5'-adenosyl)tetraphosphate => ADP. P1,P4-Bis(5'-adenosyl)tetraphosphate + H2O <=> 2 ADP (R00125, EC 3.6.1.41). Catalysed by bis(5'-nucleosyl)-tetraphosphatase (symmetrical): CGZ65_08355.
ATP => dATP. ATP + Formate <=> dATP + CO2 + H2O (R11634, EC 1.1.98.6). Catalysed by ribonucleoside-triphosphate reductase (formate): nrdD (CGZ65_08300).
Guanine => GMP. GMP + Diphosphate <=> Guanine + 5-Phospho-alpha-D-ribose 1-diphosphate (R01229, EC 2.4.2.8). Catalysed by hypoxanthine phosphoribosyltransferase: CGZ65_01925.
dGTP => dGMP. dGTP + H2O <=> dGMP + Diphosphate (R01855, EC 3.6.1.-). Catalysed by XTP/dITP diphosphohydrolase: rdgB (CGZ65_08330).
dGMP <=> Deoxyguanosine. dGMP + H2O <=> Deoxyguanosine + Orthophosphate (R01968, EC 3.1.3.5). Catalysed by 5'/3'-nucleotidase: CGZ65_07710.
dGMP <=> dGDP. ATP + dGMP <=> ADP + dGDP (R02090, EC 2.7.4.8). Catalysed by guanylate kinase: CGZ65_02925.
dZMP => dZDP. dZMP + ATP <=> dZDP + ADP (R12852, EC 2.7.4.8). Catalysed by guanylate kinase: CGZ65_02925.
dZDP => dZTP. dZDP + ATP <=> dZTP + ADP (R12853, EC 2.7.4.6). Catalysed by nucleoside-diphosphate kinase: CGZ65_04890.
dGTP => Deoxyguanosine. dGTP + H2O <=> Deoxyguanosine + Triphosphate (R01856, EC 3.1.5.1). Catalysed by dGTPase: CGZ65_02785.
GTP => Guanosine 3'-diphosphate 5'-triphosphate. ATP + GTP <=> AMP + Guanosine 3'-diphosphate 5'-triphosphate (R00429, EC 2.7.6.5). Catalysed by GTP diphosphokinase / guanosine-3',5'-bis(diphosphate) 3'-diphosphatase: CGZ65_02915.
Guanosine 3'-diphosphate 5'-triphosphate <=> Guanosine 3',5'-bis(diphosphate). Guanosine 3'-diphosphate 5'-triphosphate + H2O <=> Guanosine 3',5'-bis(diphosphate) + Orthophosphate (R03409, EC 3.6.1.11, 3.6.1.40). Catalysed by exopolyphosphatase / guanosine-5'-triphosphate,3'-diphosphate pyrophosphatase: ppx (CGZ65_06670).
Guanosine 3',5'-bis(diphosphate) <=> GDP. Guanosine 3',5'-bis(diphosphate) + H2O <=> GDP + Diphosphate (R00336, EC 3.1.7.2). Catalysed by GTP diphosphokinase / guanosine-3',5'-bis(diphosphate) 3'-diphosphatase: CGZ65_02915.
GTP => dGTP. GTP + Formate <=> dGTP + CO2 + H2O (R11633, EC 1.1.98.6). Catalysed by ribonucleoside-triphosphate reductase (formate): nrdD.
IDP <=> ITP. ATP + IDP <=> ADP + ITP (R00722, EC 2.7.4.6). Catalysed by nucleoside-diphosphate kinase: CGZ65_04890.
ITP => IMP. ITP + H2O <=> IMP + Diphosphate (R00720, EC 3.6.1.66). Catalysed by XTP/dITP diphosphohydrolase: rdgB.
ADP-ribose => D-Ribose 5-phosphate. ADP-ribose + H2O <=> AMP + D-Ribose 5-phosphate (R01054, EC 3.6.1.13, 3.6.1.-). Catalysed by ADP-ribose diphosphatase: CGZ65_07725.
alpha-D-Ribose 1-phosphate <=> D-Ribose 5-phosphate (R01057, EC 5.4.2.2). Catalysed by phosphoglucomutase: CGZ65_03920.
XTP => Xanthosine 5'-phosphate. XTP + H2O <=> Xanthosine 5'-phosphate + Diphosphate (R02720, EC 3.6.1.66). Catalysed by XTP/dITP diphosphohydrolase: rdgB.
dIDP <=> dITP. ATP + dIDP <=> ADP + dITP (R03530, EC 2.7.4.6). Catalysed by nucleoside-diphosphate kinase: CGZ65_04890.
dITP => 2'-Deoxyinosine 5'-phosphate. dITP + H2O <=> 2'-Deoxyinosine 5'-phosphate + Diphosphate (R03531, EC 3.6.1.66). Catalysed by XTP/dITP diphosphohydrolase: rdgB.
3'-AMP => Adenosine. 3'-AMP + H2O <=> Adenosine + Orthophosphate (R01562, EC 3.1.3.6). Catalysed by 5'/3'-nucleotidase: CGZ65_07710.
Guanosine 3'-phosphate => Guanosine. Guanosine 3'-phosphate + H2O <=> Guanosine + Orthophosphate (R02148, EC 3.1.3.6). Catalysed by 5'/3'-nucleotidase: CGZ65_07710.
Sulfate => Adenylyl sulfate. ATP + Sulfate <=> Diphosphate + Adenylyl sulfate (R00529, EC 2.7.7.4). Catalysed by sulfate adenylyltransferase subunit 2: CGZ65_04060.

Modules complete in this genome:
Guanine ribonucleotide biosynthesis, IMP => GDP,GTP (M00050)
Deoxyribonucleotide biosynthesis, ADP/GDP/CDP/UDP => dATP/dGTP/dCTP/dUTP (M00053)
PRPP biosynthesis, ribose-5P => PRPP (M00005)
